A KEGG organism pathway
Organism: Gloeocapsopsis dulcis (Prokaryotes > Bacteria > Cyanobacteriota > Gloeocapsopsis)
The steps and any description are KEGG's general ones. This genome's genes are matched to them by orthology.

## Reactions
* L-Alanine <=> D-Alanine (R00401, EC 5.1.1.1). Catalysed by alanine racemase: alr (P0S91_14145).
* D-Alanine => D-Alanyl-D-alanine. ATP + 2 D-Alanine <=> ADP + Orthophosphate + D-Alanyl-D-alanine (R01150, EC 6.3.2.4). Catalysed by D-alanine-D-alanine ligase: P0S91_21685.
* D-Glutamine => D-Glutamate. D-Glutamine + H2O <=> D-Glutamate + Ammonia (R01579, EC 3.5.1.2). Catalysed by glutaminase: glsA (P0S91_11735); phosphoribosylformylglycinamidine synthase subunit PurQ / glutaminase: purQ (P0S91_02915).
* D-Glutamate => UDP-N-acetylmuramoyl-L-alanyl-D-glutamate. ATP + UDP-N-acetylmuramoyl-L-alanine + D-Glutamate <=> ADP + Orthophosphate + UDP-N-acetylmuramoyl-L-alanyl-D-glutamate (R02783, EC 6.3.2.9). Catalysed by UDP-N-acetylmuramoylalanine--D-glutamate ligase: murD (P0S91_13195).
* D-Glutamate => N-Acetyl-D-glutamate. D-Glutamate + Acetyl-CoA <=> N-Acetyl-D-glutamate + CoA (R13096, EC 2.3.1.-). Catalysed by D-glutamate N-acetyltransferase: P0S91_20230.
* N-Acetyl-D-glutamate <=> N-Acetyl-L-glutamate (R13097, EC 5.1.1.25). Catalysed by L-Ala-D/L-Glu epimerase / N-acetyl-D-glutamate racemase: P0S91_20225.
* L-Glutamate <=> D-Glutamate (R00260, EC 5.1.1.3). Catalysed by glutamate racemase: murI (P0S91_16200).
* LL-2,6-Diaminoheptanedioate <=> meso-2,6-Diaminoheptanedioate (R02735, EC 5.1.1.7). Catalysed by diaminopimelate epimerase: dapF (P0S91_19770).
* meso-2,6-Diaminoheptanedioate => L-Lysine. meso-2,6-Diaminoheptanedioate <=> L-Lysine + CO2 (R00451, EC 4.1.1.20). Catalysed by diaminopimelate decarboxylase: lysA (P0S91_01955).

## Compounds on the reference map, across all species
Pyruvate; L-Glutamate; 2-Oxoglutarate; Oxaloacetate; Glycine; L-Alanine; L-Lysine; L-Aspartate; L-Arginine; L-Glutamine; L-Serine; L-Methionine; L-Ornithine; L-Phenylalanine; Acetaldehyde; L-Cysteine; D-Alanine; Putrescine; L-Histidine; L-Proline; Phenylpyruvate; L-Threonine; D-Glutamate; D-Aspartate; 5-Aminopentanoate; 2,5-Dioxopentanoate; D-Ornithine; N-Acetyl-L-glutamate; LL-2,6-Diaminoheptanedioate; meso-2,6-Diaminoheptanedioate; UDP-N-acetylmuramoyl-L-alanyl-D-glutamate; D-Lysine; D-Serine; D-Proline; D-Arginine; D-Cysteine; D-Glutamine; D-Threonine; D-Methionine; D-Alanyl-D-alanine; 5-Amino-2-oxopentanoic acid; Hydroxyproline; 4-Methylthio-2-oxobutanoic acid; Bacitracin; Cadaverine; D-Lombricine; 5-Oxo-D-proline; D-Phenylalanine; N-Phospho-D-lombricine; 6-Amino-2-oxohexanoate; 2-Amino-4-oxopentanoic acid; cis-4-Hydroxy-D-proline; 1-Pyrroline-2-carboxylate; 5-Guanidino-2-oxopentanoate; 5-D-Glutamyl-D-glutamyl-peptide; (2R,4S)-2,4-Diaminopentanoate; O-D-Alanyl-poly(ribitol phosphate); 1-Pyrroline-4-hydroxy-2-carboxylate; D-Alanyl-alanyl-poly(glycerolphosphate); (2R,5S)-2,5-Diaminohexanoate; N-Acetyl-D-phenylalanine; 2-Amino-5-oxohexanoate; Linatine; 2-Oxo-4-hydroxy-5-aminovalerate; Pyrrole-2-carboxylate; D-Histidine; Staphylopine; (2S)-2-Amino-4-{[(1R)-1-carboxy-2-(1H-imidazol-4-yl)ethyl]amino}butanoate; N-Acetyl-D-glutamate

Name of this pathway: D-Amino acid metabolism - Gloeocapsopsis dulcis
KEGG pathway gdu00470
Class: Metabolism > Metabolism of other amino acids

## Related pathways
* Glycolysis / Gluconeogenesis; Citrate cycle (TCA cycle); Alanine, aspartate and glutamate metabolism; Glycine, serine and threonine metabolism; Cysteine and methionine metabolism; Lysine biosynthesis; Lysine degradation; Arginine and proline metabolism; Histidine metabolism; Phenylalanine metabolism; Peptidoglycan biosynthesis; Pyruvate metabolism
